Organism: Oceanimonas doudoroffii. Proteins placed by automatic annotation (unreviewed entries).

Sub-pathway: 5-aminolevulinate from L-glutamyl-tRNA(Glu)
Step 1 of 2: glutamyl-tRNA reductase (EC 1.2.1.70). Genes: hemA (B6S08_09750, A0A233REB3)
  (S)-4-amino-5-oxopentanoate + tRNA(Glu) + NADP(+) = L-glutamyl-tRNA(Glu) + NADPH + H(+) [RHEA:12344]
Step 2 of 2: glutamate-1-semialdehyde 2,1-aminomutase (EC 5.4.3.8). Genes: hemL (B6S08_17195, A0A233RAS0)
  (S)-4-amino-5-oxopentanoate = 5-aminolevulinate [RHEA:14265]

Sub-pathway: coproporphyrinogen-III from 5-aminolevulinate
Step 1 of 4: porphobilinogen synthase (EC 4.2.1.24). Genes: B6S08_14355 (A0A233RBY5)
  2 5-aminolevulinate = porphobilinogen + 2 H2O + H(+) [RHEA:24064]
Step 2 of 4: hydroxymethylbilane synthase (EC 2.5.1.61). Genes: hemC (B6S08_12045, A0A233RE61)
  4 porphobilinogen + H2O = hydroxymethylbilane + 4 NH4(+) [RHEA:13185]
Step 3 of 4: uroporphyrinogen-III synthase (EC 4.2.1.75). Genes: B6S08_12050 (A0A233RE73)
  hydroxymethylbilane = uroporphyrinogen III + H2O [RHEA:18965]
Step 4 of 4: uroporphyrinogen decarboxylase (EC 4.1.1.37). Genes: hemE (B6S08_16015, A0A233RB97)
  uroporphyrinogen III + 4 H(+) = coproporphyrinogen III + 4 CO2 [RHEA:19865]

Sub-pathway: protoporphyrinogen-IX from coproporphyrinogen-III (AdoMet route)
Step 1 of 1: coproporphyrinogen dehydrogenase (EC 1.3.98.3). Genes: hemN (B6S08_11780, A0A233RE20)
  coproporphyrinogen III + 2 S-adenosyl-L-methionine = protoporphyrinogen IX + 2 5'-deoxyadenosine + 2 L-methionine + 2 CO2 [RHEA:15425]

Sub-pathway: protoporphyrinogen-IX from coproporphyrinogen-III (O2 route)
Step 1 of 1: coproporphyrinogen oxidase (EC 1.3.3.3). Genes: hemF (B6S08_17670, A0A233RAF6)
  coproporphyrinogen III + O2 + 2 H(+) = protoporphyrinogen IX + 2 CO2 + 2 H2O [RHEA:18257]

Sub-pathway: protoporphyrin-IX from protoporphyrinogen-IX
Step 1 of 1: protoporphyrinogen IX dehydrogenase (quinone) (EC 1.3.5.3). Genes: hemG (B6S08_16535, A0A233RAX4)
  protoporphyrinogen IX + 3 a ubiquinone = protoporphyrin IX + 3 a ubiquinol [RHEA:63936]
  protoporphyrinogen IX + 3 a menaquinone = protoporphyrin IX + 3 a menaquinol [RHEA:27409]
  protoporphyrinogen IX + 3 a quinone = protoporphyrin IX + 3 a quinol [RHEA:65032]

Pathway: protoporphyrin-IX biosynthesis (porphyrin-containing compound metabolism) in Oceanimonas doudoroffii.
